Organism: Mycoplasma leachii PG50. Proteins placed by automatic annotation (unreviewed entries).

Member: tRNA uracil 4-sulfurtransferase (EC 2.8.1.4). Genes: thiI (MSB_A0289, E4PTR0)
  [ThiI sulfur-carrier protein]-S-sulfanyl-L-cysteine + a uridine in tRNA + 2 reduced [2Fe-2S]-[ferredoxin] + ATP + H(+) = [ThiI sulfur-carrier protein]-L-cysteine + a 4-thiouridine in tRNA + 2 oxidized [2Fe-2S]-[ferredoxin] + AMP + diphosphate [RHEA:24176]
  [ThiS sulfur-carrier protein]-C-terminal Gly-Gly-AMP + S-sulfanyl-L-cysteinyl-[cysteine desulfurase] + AH2 = [ThiS sulfur-carrier protein]-C-terminal-Gly-aminoethanethioate + L-cysteinyl-[cysteine desulfurase] + A + AMP + 2 H(+) [RHEA:43340]

Pathway: thiamine diphosphate biosynthesis (cofactor biosynthesis) in Mycoplasma leachii PG50.
